One subsystem of 488730.15 (emmamglass/ProbioticsAndWomensHealth), a genome-scale metabolic model of Burkholderia arboris: 10 reactions and 15 genes.
The model file names no subsystems; reactions are grouped by the subsystem or pathway that their identifiers have in BiGG, VMH, KEGG or MetaCyc, so a group may be only a fragment of its pathway.
Identifiers like sig:N596_09400 are KEGG genes, often of other species, which seem to stand in for this genome's matching genes.

reaction | equation | compartment | EC | gene rule | PMID
5-amino-6-(5-phosphoribitylamino)uracil phosphatase | 5-Amino-6--5-phosphoribitylaminouracil + H2O → 4--1-D-Ribitylamino-5-aminouracil + Phosphate | cytosol | 3.1.3.-, 3.1.3.104 | sig:N596_09400 or erm:EYR00_04730 or bsem:WJ12_22965 | -
5-amino-6-(D-ribitylamino)uracil butanedionetransferase | 4--1-D-Ribitylamino-5-aminouracil + 3-4-dihydroxy-2-butanone4-phosphate → 2 H2O + Phosphate + H+ + 6-7-Dimethyl-8--1-D-ribityllumazine | cytosol | 2.5.1.78 | bur:Bcep18194_B1525 or bur:Bcep18194_A4057 | -
6,7-Dimethyl-8-(1-D-ribityl)lumazine:6,7-dimethyl-8-(1-D-ribityl) | 2 6-7-Dimethyl-8--1-D-ribityllumazine + H+ → Riboflavin + 4--1-D-Ribitylamino-5-aminouracil | cytosol | 2.5.1.9 | bur:Bcep18194_B2300 or bcn:Bcen_0480 | -
ATP:riboflavin 5'-phosphotransferase | ATP + Riboflavin ⇌ ADP + FMN | cytosol | 2.7.1.26 | bcj:BCAL2723 or sbr:SY1_23010 | -
Fmn Hydrolase | H2O + FMN → Phosphate + H+ + Riboflavin | cytosol | 3.1.3.-, 3.1.3.102, 3.1.3.2 | erm:EYR00_04730 or bsem:WJ12_22965 | -
ATP:FMN adenylyltransferase | ATP + FMN → PPi + FAD | cytosol | 2.7.7.2 | bcj:BCAL2723 or sbr:SY1_23010 | -
3,4-Dihydroxy-2-butanone 4-phosphate synthase | D-Ribulose5-phosphate → 3-4-dihydroxy-2-butanone4-phosphate + Formate + H+ | cytosol | 4.1.99.12 | bcep:APZ15_01310 or bur:Bcep18194_A4058 or bstl:BBJ41_20685 | -
GTP 7,8-8,9-dihydrolase (diphosphate-forming) | 3 H2O + GTP → 2,5-Diamino-6-(5'-phosphoribosylamino)-4-pyrimidineone + PPi + Formate + 3 H+ | cytosol | 3.5.4.25 | bur:Bcep18194_A4058 or bcn:Bcen_3636 or arn:CGK93_10245 or bstl:BBJ41_20685 | -
2,5-Diamino-6-hydroxy-4-(5-phosphoribosylamino)-pyrimidine 2-aminohydrolase | H2O + H+ + 2,5-Diamino-6-(5'-phosphoribosylamino)-4-pyrimidineone → 5-Amino-6--5-phosphoribosylaminouracil + NH3 | cytosol | 3.5.4.26 | bcon:NL30_11020 | -
5-Amino-6-(5-Phosphoribitylamino)Uracil:Nadp+ 1'-Oxidoreductase | NADP + 5-Amino-6--5-phosphoribitylaminouracil ⇌ NADPH + H+ + 5-Amino-6--5-phosphoribosylaminouracil | cytosol | 1.1.1.193 | bcon:NL30_11020 | -

Subsystem: Riboflavin metabolism